Alanine, aspartate and glutamate metabolism in unclassified Faecalibacterium (metagenomic species pangenome msp_0484)
Subsystem of Gut microbiome atlas model msp_0484, a genome-scale metabolic model of unclassified Faecalibacterium (metagenomic species pangenome msp_0484). It holds 13 reactions.
The model file names no subsystems; reactions are grouped by the subsystem or pathway that their identifiers have in BiGG, VMH, KEGG or MetaCyc, so a group may be only a fragment of its pathway.

1. L-Glutamate:NADP+ oxidoreductase (deaminating) (rxn00184), EC 1.4.1.3, 1.4.1.4
   NADPH + NH3 + 2-Oxoglutarate + H+ -> H2O + NADP + L-Glutamate  (cytosol)

2. L-Glutamate:ammonia ligase (ADP-forming) (rxn00187), EC 6.3.1.2
   ATP + NH3 + L-Glutamate -> ADP + Phosphate + L-Glutamine + H+  (cytosol)

3. L-Glutamate:NADP+ oxidoreductase (transaminating) (rxn00085), EC 1.4.1.13
   NADPH + 2-Oxoglutarate + L-Glutamine + H+ -> NADP + 2 L-Glutamate  (cytosol)

4. L-Aspartate:2-oxoglutarate aminotransferase (rxn00260), EC 2.6.1.1
   2-Oxoglutarate + L-Aspartate <-> L-Glutamate + Oxaloacetate  (cytosol)

5. 4-Aminobutanoate:2-oxoglutarate aminotransferase (rxn01204), EC 2.6.1.19
   2-Oxoglutarate + GABA <-> L-Glutamate + 4-Oxobutanoate  (cytosol)

6. Succinate-semialdehyde:NADP+ oxidoreductase (rxn00509), EC 1.2.1.16
   H2O + NADP + 4-Oxobutanoate -> NADPH + Succinate + 2 H+  (cytosol)

7. L-Glutamine amidohydrolase (rxn00189), EC 3.5.1.2, 3.5.1.38, 6.3.5.5
   H2O + L-Glutamine -> NH3 + L-Glutamate  (cytosol)

8. L-aspartate:L-glutamine amido-ligase (AMP-forming) (rxn00416), EC 6.3.5.4
   H2O + ATP + L-Aspartate + L-Glutamine -> PPi + AMP + L-Glutamate + L-Asparagine  (cytosol)

9. L-Asparagine amidohydrolase (rxn00342), EC 3.5.1.1, 3.5.1.38
   H2O + L-Asparagine -> NH3 + L-Aspartate  (cytosol)

10. L-Aspartate:ammonia ligase (AMP-forming) (rxn00340), EC 6.3.1.1
   ATP + NH3 + L-Aspartate -> PPi + AMP + L-Asparagine  (cytosol)

11. L-Citrulline:L-aspartate ligase (AMP-forming) (rxn01434), EC 6.3.4.5
   ATP + L-Aspartate + Citrulline <-> PPi + AMP + L-Argininosuccinate  (cytosol)

12. N-(L-Argininosuccinate) arginie-lyase (rxn00802), EC 4.3.2.1
   L-Argininosuccinate -> L-Arginine + Fumarate  (cytosol)

13. L-Glutamine:D-fructose-6-phosphate aminotransferase (hexose (rxn00555), EC 2.6.1.16
   L-Glutamine + D-fructose-6-phosphate -> L-Glutamate + D-Glucosamine phosphate  (cytosol)